Pathway: Pyruvate metabolism - Oxalobacter formigenes
KEGG pathway ofo00620
Organism: Oxalobacter formigenes (Prokaryotes > Bacteria > Betaproteobacteria > Oxalobacter)
Genes are placed on KEGG's reference pathway by orthology. The organism may not use every step.
Class: Metabolism > Carbohydrate metabolism

Pyruvate oxidation, pyruvate => acetyl-CoA (module M00307, complete in this genome)
Step 1: Pyruvate + Thiamin diphosphate => 2-(alpha-Hydroxyethyl)thiamine diphosphate. Pyruvate + Thiamin diphosphate <=> 2-(alpha-Hydroxyethyl)thiamine diphosphate + CO2 (R00014, EC 1.2.4.1). Catalysed by pyruvate dehydrogenase E1 component: aceE (BRW83_0480).
Step 2: 2-(alpha-Hydroxyethyl)thiamine diphosphate + Enzyme N6-(lipoyl)lysine <=> [Dihydrolipoyllysine-residue acetyltransferase] S-acetyldihydrolipoyllysine + Thiamin diphosphate (R03270, EC 1.2.4.1). Catalysed by pyruvate dehydrogenase E1 component: aceE.
Step 3: [Dihydrolipoyllysine-residue acetyltransferase] S-acetyldihydrolipoyllysine <=> Acetyl-CoA + Enzyme N6-(dihydrolipoyl)lysine. Acetyl-CoA + Enzyme N6-(dihydrolipoyl)lysine <=> CoA + [Dihydrolipoyllysine-residue acetyltransferase] S-acetyldihydrolipoyllysine (R02569, EC 2.3.1.12). Catalysed by pyruvate dehydrogenase E2 component (dihydrolipoyllysine-residue acetyltransferase): BRW83_0481.
  Alternative to steps 1-3: Pyruvate => Acetyl-CoA. Pyruvate + CoA + NAD+ <=> Acetyl-CoA + CO2 + NADH + H+ (R00209, EC 1.2.1.104). Catalysed by pyruvate dehydrogenase E1 component: aceE; dihydrolipoyl dehydrogenase: lpdA (BRW83_0482), lpd (BRW83_1791); pyruvate dehydrogenase E2 component (dihydrolipoyllysine-residue acetyltransferase): BRW83_0481.
Step 4: Enzyme N6-(dihydrolipoyl)lysine <=> Enzyme N6-(lipoyl)lysine. Enzyme N6-(dihydrolipoyl)lysine + NAD+ <=> Enzyme N6-(lipoyl)lysine + NADH + H+ (R07618, EC 1.8.1.4). Catalysed by dihydrolipoyl dehydrogenase: lpdA, lpd.

Further reactions
  Acetate <=> Acetyl adenylate. ATP + Acetate <=> Diphosphate + Acetyl adenylate (R00316, EC 6.2.1.1). Catalysed by acetyl-CoA synthetase: acs (BRW83_1986).
  Acetyl adenylate <=> Acetyl-CoA. Acetyl adenylate + CoA <=> AMP + Acetyl-CoA (R00236, EC 6.2.1.1). Catalysed by acetyl-CoA synthetase: acs.
  Ethanol <=> Acetaldehyde. Ethanol + NADP+ <=> Acetaldehyde + NADPH + H+ (R00746, EC 1.1.1.2). Catalysed by alcohol dehydrogenase (NADP+): adhC2 (BRW83_1310).
  Acetaldehyde <=> Acetate. Acetaldehyde + NAD+ + H2O <=> Acetate + NADH + H+ (R00710, EC 1.2.1.3). Catalysed by alcohol / (R,R)-butanediol / aldehyde dehydrogenase: adh (BRW83_1321).
  Ethanol <=> Acetaldehyde. Ethanol + NAD+ <=> Acetaldehyde + NADH + H+ (R00754, EC 1.1.1.1). Catalysed by alcohol dehydrogenase, propanol-preferring: adhT (BRW83_0791); alcohol / (R,R)-butanediol / aldehyde dehydrogenase: adh.

Modules complete in this genome
  Pyruvate oxidation, pyruvate => acetyl-CoA (M00307)
